One subsystem of AGORA2 Bacteroides stercoris ERR2230103, a genome-scale metabolic model of Bacteroides stercoris ERR2230103, version 2.01: 7 reactions and 9 genes.

1. glutamate racemase, EC 5.1.1.3
   D-Glutamate <-> L-glutamate  (cytosol)
   Genes: ERR2230103.contigs.RAST.CDS.2845

2. Glutamine Synthetase, EC 6.3.1.2
   ATP + L-glutamate + Ammonium -> ADP + L-glutamine + proton + hydrogenphosphate  (cytosol)
   Genes: ERR2230103.contigs.RAST.CDS.79 or ERR2230103.contigs.RAST.CDS.1015

3. glutaminase, EC 1.4.1.13, 1.4.7.1, 3.5.1.2, 3.5.1.38, 4.3.3.6, 6.3.4.2, 6.3.5.2, 6.3.5.4, 6.3.5.5
   L-glutamine + Water -> L-glutamate + Ammonium  (cytosol)
   Genes: ERR2230103.contigs.RAST.CDS.2367 or ERR2230103.contigs.RAST.CDS.2212

4. Glutamate Decarboxylase, EC 4.1.1.15
   L-glutamate + proton -> 4-Aminobutanoate + Carbon dioxide  (cytosol)
   Genes: ERR2230103.contigs.RAST.CDS.2366

5. glutamate dehydrogenase (NAD), EC 1.4.1.4
   L-glutamate + Water + Nicotinamide adenine dinucleotide -> 2-Oxoglutarate + proton + Nicotinamide adenine dinucleotide - reduced + Ammonium  (cytosol)
   Genes: ERR2230103.contigs.RAST.CDS.3089 or ERR2230103.contigs.RAST.CDS.3064

6. glutamate dehydrogenase (NADP), EC 1.4.1.4
   L-glutamate + Water + Nicotinamide adenine dinucleotide phosphate <-> 2-Oxoglutarate + proton + Nicotinamide adenine dinucleotide phosphate - reduced + Ammonium  (cytosol)
   Genes: ERR2230103.contigs.RAST.CDS.3089

7. L-Glutamate:NADP+ oxidoreductase (transaminating), EC 1.4.1.13
   2 L-glutamate + Nicotinamide adenine dinucleotide phosphate <-> 2-Oxoglutarate + L-glutamine + proton + Nicotinamide adenine dinucleotide phosphate - reduced  (cytosol)
   Genes: unknown gene and ERR2230103.contigs.RAST.CDS.1739

Subsystem: Glutamate metabolism